# Atp13a2
Organism: Mus musculus (translated from human by orthology)
Evidence: text mining, prediction, high-throughput screens or automatic expansion of pathway diagrams; not curated as such by hand
Identifier: Q9CTG6
Protein name: Polyamine-transporting ATPase 13A2

Text-mined or predicted regulation:
1. E2f4 (Transcription factor E2F4) regulates transcription of Atp13a2 [ARACNe-GTEx, PAZAR, DoRothEA confidence D; PMID 21247883]
2. Ets1 (Protein C-ets-1) regulates transcription of Atp13a2 [PAZAR, DoRothEA confidence D; PMID 20019798]
3. Gata2 (Endothelial transcription factor GATA-2) regulates transcription of Atp13a2 [PAZAR, DoRothEA confidence D; PMID 21808000]
4. Transcription factors without a cited paper, each regulates transcription of Atp13a2: Ctcf, Egr1, Esr1, Stat1, Tfap2c [PAZAR, DoRothEA confidence D]; Lef1, Rara, Snai2, Zfp273, Zfp457, Zfp58, Zfp595, Zfp708, Zfp738, Zfp85, Znf728 [ReMap, DoRothEA confidence D]; Prdm14 [PAZAR, ReMap, DoRothEA confidence B]